Tyrosine metabolism in Enterococcus faecium ERR2221216
Subsystem of AGORA2 Enterococcus faecium ERR2221216, a genome-scale metabolic model of Enterococcus faecium ERR2221216, version 2.01. It holds 4 reactions and 5 genes.

1. prephenate dehydrogenase (PPND), EC 1.3.1.12
   NAD+ + Prephenate → 3-(4-hydroxyphenyl)pyruvate + CO2 + NADH  (cytosol)
   Genes: ERR2221216.contigs.RAST.CDS.1514

2. Tyrosine Transaminase (TYRTA), EC 2.6.1.1, 2.6.1.5, 2.6.1.57, 2.6.1.9
   2-Oxoglutarate + L-tyrosine ⇌ 3-(4-hydroxyphenyl)pyruvate + L-glutamate  (cytosol)
   Genes: (ERR2221216.contigs.RAST.CDS.2068 or ERR2221216.contigs.RAST.CDS.1305 or ERR2221216.contigs.RAST.CDS.2246) or ERR2221216.contigs.RAST.CDS.1996

3. PrephenateNADP+ oxidoreductase(decarboxylating) (PPND2), EC 1.3.1.13
   NADP+ + Prephenate → 3-(4-hydroxyphenyl)pyruvate + CO2 + NADPH  (cytosol)
   Genes: ERR2221216.contigs.RAST.CDS.1514

4. L-Tyrosine Carboxy-Lyase (TYRCBOX), EC 4.1.1.25, 4.1.1.28
   H+ + L-tyrosine → CO2 + Tyramine  (cytosol)